A KEGG organism pathway
Organism: Xanthomonas cerealis (Prokaryotes > Bacteria > other Gammaproteobacteria > Xanthomonas)
The steps and any description are KEGG's general ones. This genome's genes are matched to them by orthology.
Only part of this genome's gene assignments is listed here.

Reactions:
sn-Glycerol 3-phosphate => 1-Acyl-sn-glycerol 3-phosphate. sn-Glycerol 3-phosphate + Acyl-CoA <=> 1-Acyl-sn-glycerol 3-phosphate + CoA (R00851, EC 2.3.1.15). Catalysed by glycerol-3-phosphate O-acyltransferase: plsB (KHA79_19370).
Glycerol => sn-Glycerol 3-phosphate. ATP + Glycerol <=> ADP + sn-Glycerol 3-phosphate (R00847, EC 2.7.1.30). Catalysed by glycerol kinase: glpK (KHA79_18340).
1,2-Diacyl-sn-glycerol => Phosphatidate. ATP + 1,2-Diacyl-sn-glycerol <=> ADP + Phosphatidate (R02240, EC 2.7.1.107). Catalysed by diacylglycerol kinase (ATP): KHA79_15900.

Name of this pathway: Glycerolipid metabolism - Xanthomonas cerealis
KEGG pathway xcs00561
Class: Metabolism > Lipid metabolism
